DNA IR-damage and cellular response via ATR (part 3 of 4)
Organism: Sus scrofa. WikiPathways WP4016.
This pathway was inferred from Homo sapiens pathway WP4016.gpml (WP4016_r141198) with a 90.0% conversion rate.
Classified as: altered double-strand DNA repair pathway; G2/M checkpoint pathway; G1/S DNA damage checkpoint pathway; ATM and Rad3-related (ATR) signaling pathway; Seckel syndrome; altered single-strand DNA repair pathway; skin cancer; cancer

- Kumagai A et al. (2006) TopBP1 activates the ATR-ATRIP complex. Cell. PMID 16530042
- Temmerman ST et al. (2006) Impaired dendritic-cell function in ectodermal dysplasia with immune deficiency is linked to defective NEMO ubiquitination. Blood. PMID 16794254
- Stiff T et al. (2006) ATR-dependent phosphorylation and activation of ATM in response to UV treatment or replication fork stalling. EMBO J. PMID 17124492
- Gregson HC et al. (2002) Localization of human SMC1 protein at kinetochores. Chromosome Res. PMID 12199140
- Harbour JW et al. (1999) Cdk phosphorylation triggers sequential intramolecular interactions that progressively block Rb functions as cells move through G1. Cell. PMID 10499802
- Phan RT et al. (2004) The BCL6 proto-oncogene suppresses p53 expression in germinal-centre B cells. Nature. PMID 15577913
- Varon R et al. (2001) Mutations in the Nijmegen Breakage Syndrome gene (NBS1) in childhood acute lymphoblastic leukemia (ALL). Cancer Res. PMID 11325820
- Hydbring P et al. (2010) Phosphorylation by Cdk2 is required for Myc to repress Ras-induced senescence in cotransformation. Proc Natl Acad Sci U S A. PMID 19966300
- Saha P et al. (1998) The human homolog of Saccharomyces cerevisiae CDC45. J Biol Chem. PMID 9660782
- Goldberg M et al. (2003) MDC1 is required for the intra-S-phase DNA damage checkpoint. Nature. PMID 12607003
- Ball HL et al. (2005) ATRIP oligomerization is required for ATR-dependent checkpoint signaling. J Biol Chem. PMID 16027118
- Lancaster JM et al. (1996) BRCA2 mutations in primary breast and ovarian cancers. Nat Genet. PMID 8640235
- Buchko GW et al. (1999) Interactions of human nucleotide excision repair protein XPA with DNA and RPA70 Delta C327: chemical shift mapping and 15N NMR relaxation studies. Biochemistry. PMID 10563794
- Cantor S et al. (2004) The BRCA1-associated protein BACH1 is a DNA helicase targeted by clinically relevant inactivating mutations. Proc Natl Acad Sci U S A. PMID 14983014
- Woods WG et al. (1982) Normal repair of gamma radiation-induced single-strand and double-strand DNA breaks in retinoblastoma fibroblasts. Biochim Biophys Acta. PMID 7115720
- Fang S et al. (2000) Mdm2 is a RING finger-dependent ubiquitin protein ligase for itself and p53. J Biol Chem. PMID 10722742
- Kagawa W et al. (2001) Homologous pairing promoted by the human Rad52 protein. J Biol Chem. PMID 11454867
- White DE et al. (2006) KAP1, a novel substrate for PIKK family members, colocalizes with numerous damage response factors at DNA lesions. Cancer Res. PMID 17178852
- Li M et al. (2013) Function of BRCA1 in the DNA damage response is mediated by ADP-ribosylation. Cancer Cell. PMID 23680151
- Xia B et al. (2006) Control of BRCA2 cellular and clinical functions by a nuclear partner, PALB2. Mol Cell. PMID 16793542
- Zhang AH et al. (2002) Molecular cloning of a splicing variant of human RECQL helicase. Biochem Biophys Res Commun. PMID 12419324
- Sacho EJ et al. (2008) Direct visualization of asymmetric adenine-nucleotide-induced conformational changes in MutL alpha. Mol Cell. PMID 18206974
- Pomerening JR et al. (2008) Rapid cycling and precocious termination of G1 phase in cells expressing CDK1AF. Mol Biol Cell. PMID 18480403
- Gonen H et al. (1999) Identification of the ubiquitin carrier proteins, E2s, involved in signal-induced conjugation and subsequent degradation of IkappaBalpha. J Biol Chem. PMID 10329681
- Kamitani T et al. (1998) Identification of three major sentrinization sites in PML. J Biol Chem. PMID 9756909
- Smirnova E et al. (2005) The human checkpoint sensor and alternative DNA clamp Rad9-Rad1-Hus1 modulates the activity of DNA ligase I, a component of the long-patch base excision repair machinery. Biochem J. PMID 15871698
- Yuan J et al. (2002) Cooperative phosphorylation including the activity of polo-like kinase 1 regulates the subcellular localization of cyclin B1. Oncogene. PMID 12447691
- Escribano-Díaz C et al. (2013) A cell cycle-dependent regulatory circuit composed of 53BP1-RIF1 and BRCA1-CtIP controls DNA repair pathway choice. Mol Cell. PMID 23333306
- Sy SM et al. (2009) PALB2 regulates recombinational repair through chromatin association and oligomerization. J Biol Chem. PMID 19423707
- Alpi AF et al. (2008) Mechanistic insight into site-restricted monoubiquitination of FANCD2 by Ube2t, FANCL, and FANCI. Mol Cell. PMID 19111657
- Yang J et al. (2010) Human topoisomerase IIIalpha is a single-stranded DNA decatenase that is stimulated by BLM and RMI1. J Biol Chem. PMID 20445207
- Calzone L et al. (2008) A comprehensive modular map of molecular interactions in RB/E2F pathway. Mol Syst Biol. PMID 18319725
- Hanai R et al. (1996) Human TOP3: a single-copy gene encoding DNA topoisomerase III. Proc Natl Acad Sci U S A. PMID 8622991
- Blasina A et al. (1999) A human homologue of the checkpoint kinase Cds1 directly inhibits Cdc25 phosphatase. Curr Biol. PMID 9889122
- Yang SZ et al. (2008) MCPH1/BRIT1 cooperates with E2F1 in the activation of checkpoint, DNA repair and apoptosis. EMBO Rep. PMID 18660752
- Nijman SM et al. (2005) The deubiquitinating enzyme USP1 regulates the Fanconi anemia pathway. Mol Cell. PMID 15694335
- Kumar S et al. (2010) Cdk2 nitrosylation and loss of mitochondrial potential mediate NO-dependent biphasic effect on HL-60 cell cycle. Free Radic Biol Med. PMID 20079829
- Wu X et al. (1994) p53 and E2F-1 cooperate to mediate apoptosis. Proc Natl Acad Sci USA. PMID 8170954
- Yin J et al. (2004) RECQL4, mutated in the Rothmund-Thomson and RAPADILINO syndromes, interacts with ubiquitin ligases UBR1 and UBR2 of the N-end rule pathway. Hum Mol Genet. PMID 15317757
- Iaccarino I et al. (1998) hMSH2 and hMSH6 play distinct roles in mismatch binding and contribute differently to the ATPase activity of hMutSalpha. EMBO J. PMID 9564049
- Kaygun H et al. (2005) Regulated degradation of replication-dependent histone mRNAs requires both ATR and Upf1. Nat Struct Mol Biol. PMID 16086026
- Yamane K et al. (2003) Both DNA topoisomerase II-binding protein 1 and BRCA1 regulate the G2-M cell cycle checkpoint. Cancer Res. PMID 12810625
- Liu VF et al. (1995) Cell cycle checkpoints and repair of ionizing radiation damage. Stem Cells. PMID 7488937
- Oh W et al. (2009) PML-IV functions as a negative regulator of telomerase by interacting with TERT. J Cell Sci. PMID 19567472
- Bachmann C et al. (2016) mSWI/SNF (BAF) Complexes Are Indispensable for the Neurogenesis and Development of Embryonic Olfactory Epithelium. PLoS Genet. PMID 27611684
- Van der Schans GP et al. (1983) DNA strand break and rejoining in cultured human fibroblasts exposed to fast neutrons or gamma rays. Int J Radiat Biol Relat Stud Phys Chem Med. PMID 6602790
- LeRoy G et al. (2005) Identification of RecQL1 as a Holliday junction processing enzyme in human cell lines. Nucleic Acids Res. PMID 16260474
- Ramachandran V et al. (2007) Cyclin A degradation employs preferentially used lysines and a cyclin box function other than Cdk1 binding. Cell Cycle. PMID 17314514
- Brady ME et al. (1999) Tip60 is a nuclear hormone receptor coactivator. J Biol Chem. PMID 10364196
- Sun X et al. (2002) Functional alterations of human exonuclease 1 mutants identified in atypical hereditary nonpolyposis colorectal cancer syndrome. Cancer Res. PMID 12414623
- Lee MS et al. (2005) Structure of the BRCT repeat domain of MDC1 and its specificity for the free COOH-terminal end of the gamma-H2AX histone tail. J Biol Chem. PMID 16049003
- Dantzer F et al. (1998) Functional association of poly(ADP-ribose) polymerase with DNA polymerase alpha-primase complex: a link between DNA strand break detection and DNA replication. Nucleic Acids Res. PMID 9518481
- Genschel J et al. (2003) Mechanism of 5'-directed excision in human mismatch repair. Mol Cell. PMID 14636568
- Park MS et al. (1996) Physical interaction between human RAD52 and RPA is required for homologous recombination in mammalian cells. J Biol Chem. PMID 8702565
- Lee DH et al. (2010) A PP4 phosphatase complex dephosphorylates RPA2 to facilitate DNA repair via homologous recombination. Nat Struct Mol Biol. PMID 20154705
- Itakura E et al. (2004) ATR-dependent phosphorylation of ATRIP in response to genotoxic stress. Biochem Biophys Res Commun. PMID 15451423
- Zhang X et al. (2004) The Fanconi anemia proteins functionally interact with the protein kinase regulated by RNA (PKR). J Biol Chem. PMID 15299030
- Stokes MP et al. (2007) Profiling of UV-induced ATM/ATR signaling pathways. Proc Natl Acad Sci U S A. PMID 18077418
- Trenz K et al. (2008) Plx1 is required for chromosomal DNA replication under stressful conditions. EMBO J. PMID 18309293
- Finn K et al. (2012) Eukaryotic DNA damage checkpoint activation in response to double-strand breaks. Cell Mol Life Sci. PMID 22083606
- Wolff S et al. (1988) Human lymphocytes exposed to low doses of ionizing radiations become refractory to high doses of radiation as well as to chemical mutagens that induce double-strand breaks in DNA. Int J Radiat Biol Relat Stud Phys Chem Med. PMID 3257477
- Nieduszynski CA et al. (2002) Whole-genome analysis of animal A- and B-type cyclins. Genome Biol. PMID 12537559
- Travali S et al. (1989) Structure of the human gene for the proliferating cell nuclear antigen. J Biol Chem. PMID 2565339
- Ziółkowska-Suchanek I et al. (2013) The MRN protein complex genes: MRE11 and RAD50 and susceptibility to head and neck cancers. Mol Cancer. PMID 24079363
- Geoffroy MC et al. (2011) Role of promyelocytic leukemia protein in host antiviral defense. J Interferon Cytokine Res. PMID 21198351
- Inamdar KV et al. (2002) Conversion of phosphoglycolate to phosphate termini on 3' overhangs of DNA double strand breaks by the human tyrosyl-DNA phosphodiesterase hTdp1. J Biol Chem. PMID 12023295
- Kurumizaka H et al. (1999) Human Rad51 amino acid residues required for Rad52 binding. J Mol Biol. PMID 10448035
- Waisfisz Q et al. (1999) A physical complex of the Fanconi anemia proteins FANCG/XRCC9 and FANCA. Proc Natl Acad Sci U S A. PMID 10468606
- Cliby WA et al. (1998) Overexpression of a kinase-inactive ATR protein causes sensitivity to DNA-damaging agents and defects in cell cycle checkpoints. EMBO J. PMID 9427750
- Cantor SB et al. (2001) BACH1, a novel helicase-like protein, interacts directly with BRCA1 and contributes to its DNA repair function. Cell. PMID 11301010
- Bermudez VP et al. (2003) Loading of the human 9-1-1 checkpoint complex onto DNA by the checkpoint clamp loader hRad17-replication factor C complex in vitro. Proc Natl Acad Sci U S A. PMID 12578958
- Rual JF et al. (2005) Towards a proteome-scale map of the human protein-protein interaction network. Nature. PMID 16189514
- Ji JY et al. (2004) Both cyclin B levels and DNA-replication checkpoint control the early embryonic mitoses in Drosophila. Development. PMID 14681192
- St Onge RP et al. (1999) The human G2 checkpoint control protein hRAD9 is a nuclear phosphoprotein that forms complexes with hRAD1 and hHUS1. Mol Biol Cell. PMID 10359610
- Bekker-Jensen S et al. (2005) Dynamic assembly and sustained retention of 53BP1 at the sites of DNA damage are controlled by Mdc1/NFBD1. J Cell Biol. PMID 16009723
- Li J et al. (2006) DSS1 is required for the stability of BRCA2. Oncogene. PMID 16205630
- Wang W et al. (2006) Mechanism of stimulation of human DNA ligase I by the Rad9-rad1-Hus1 checkpoint complex. J Biol Chem. PMID 16731526
- de la Torre J et al. (2008) Expression of DNA damage checkpoint protein Hus1 in epithelial ovarian tumors correlates with prognostic markers. Int J Gynecol Pathol. PMID 18156970
- Garcia-Cruz R et al. (2010) Dynamics of cohesin proteins REC8, STAG3, SMC1 beta and SMC3 are consistent with a role in sister chromatid cohesion during meiosis in human oocytes. Hum Reprod. PMID 20634189
- Fu C et al. (2005) Stabilization of PML nuclear localization by conjugation and oligomerization of SUMO-3. Oncogene. PMID 15940266
- Lehner CF et al. (1990) The roles of Drosophila cyclins A and B in mitotic control. Cell. PMID 2139805
- Lou Z et al. (2003) MDC1 is coupled to activated CHK2 in mammalian DNA damage response pathways. Nature. PMID 12607004
- Okuda M et al. (2000) Nucleophosmin/B23 is a target of CDK2/cyclin E in centrosome duplication. Cell. PMID 11051553
- Chung JH et al. (2010) Cdk2 is required for p53-independent G2/M checkpoint control. PLoS Genet. PMID 20195506
- Ramamoorthy M et al. (2013) The RecQ helicase RECQL5 participates in psoralen-induced interstrand cross-link repair. Carcinogenesis. PMID 23715498
- Eichinger CS et al. (2011) 9-1-1: PCNA's specialized cousin. Trends Biochem Sci. PMID 21978893
- Harper JW et al. (2007) The DNA damage response: ten years after. Mol Cell. PMID 18082599
- Temime-Smaali N et al. (2008) Topoisomerase IIIalpha is required for normal proliferation and telomere stability in alternative lengthening of telomeres. EMBO J. PMID 18418389
- Mu JJ et al. (2007) A proteomic analysis of ataxia telangiectasia-mutated (ATM)/ATM-Rad3-related (ATR) substrates identifies the ubiquitin-proteasome system as a regulator for DNA damage checkpoints. J Biol Chem. PMID 17478428
- Sabatel H et al. (2011) Importance of PIKKs in NF-κB activation by genotoxic stress. Biochem Pharmacol. PMID 21872579
- Duncan PI et al. (1998) The Clk2 and Clk3 dual-specificity protein kinases regulate the intranuclear distribution of SR proteins and influence pre-mRNA splicing. Exp Cell Res. PMID 9637771
- Brown NR et al. (2007) Cyclin B and cyclin A confer different substrate recognition properties on CDK2. Cell Cycle. PMID 17495531
- Chung U et al. (1996) The interaction between Ku antigen and REF1 protein mediates negative gene regulation by extracellular calcium. J Biol Chem. PMID 8621488
- Yang X et al. (2001) O-linkage of N-acetylglucosamine to Sp1 activation domain inhibits its transcriptional capability. Proc Natl Acad Sci U S A. PMID 11371615
- Lee J et al. (2007) The Rad9-Hus1-Rad1 checkpoint clamp regulates interaction of TopBP1 with ATR. J Biol Chem. PMID 17636252
- de Winter JP et al. (2000) The Fanconi anemia protein FANCF forms a nuclear complex with FANCA, FANCC and FANCG. Hum Mol Genet. PMID 11063725
- Sadhu K et al. (1990) Human homolog of fission yeast cdc25 mitotic inducer is predominantly expressed in G2. Proc Natl Acad Sci USA. PMID 2195549
- Wang B et al. (2009) NBA1, a new player in the Brca1 A complex, is required for DNA damage resistance and checkpoint control. Genes Dev. PMID 19261749
- Kim H et al. (2007) CCDC98 is a BRCA1-BRCT domain-binding protein involved in the DNA damage response. Nat Struct Mol Biol. PMID 17643122
- Aboussekhra A et al. (1995) Mammalian DNA nucleotide excision repair reconstituted with purified protein components. Cell. PMID 7697716
- Davies DR et al. (2002) Insights into substrate binding and catalytic mechanism of human tyrosyl-DNA phosphodiesterase (Tdp1) from vanadate and tungstate-inhibited structures. J Mol Biol. PMID 12470949
- Mochan TA et al. (2003) 53BP1 and NFBD1/MDC1-Nbs1 function in parallel interacting pathways activating ataxia-telangiectasia mutated (ATM) in response to DNA damage. Cancer Res. PMID 14695167
- Reinemund J et al. (2009) Poly(ADP-ribose) polymerase-1 (PARP-1) transcriptionally regulates angiotensin AT2 receptor (AT2R) and AT2R binding protein (ATBP) genes. Biochem Pharmacol. PMID 19344625
- Keegan KS et al. (1996) The Atr and Atm protein kinases associate with different sites along meiotically pairing chromosomes. Genes Dev. PMID 8843195
- Chen K et al. (2007) Polymorphic TP53BP1 and TP53 gene interactions associated with risk of squamous cell carcinoma of the head and neck. Clin Cancer Res. PMID 17634560
- Dray E et al. (2010) Enhancement of RAD51 recombinase activity by the tumor suppressor PALB2. Nat Struct Mol Biol. PMID 20871616
- Basso K et al. (2012) BCL6 positively regulates AID and germinal center gene expression via repression of miR-155. J Exp Med. PMID 23166356
- Kim SA et al. (2005) Polo-like kinase 1 phosphorylates heat shock transcription factor 1 and mediates its nuclear translocation during heat stress. J Biol Chem. PMID 15661742
- Zecevic A et al. (2009) WRN helicase promotes repair of DNA double-strand breaks caused by aberrant mismatch repair of chromium-DNA adducts. Cell Cycle. PMID 19652551
- Kawai T et al. (2012) Frequent somatic mosaicism of NEMO in T cells of patients with X-linked anhidrotic ectodermal dysplasia with immunodeficiency. Blood. PMID 22517901
- Brown KD et al. (1997) The ataxia-telangiectasia gene product, a constitutively expressed nuclear protein that is not up-regulated following genome damage. Proc Natl Acad Sci USA. PMID 9050866
- Phan RT et al. (2007) Genotoxic stress regulates expression of the proto-oncogene Bcl6 in germinal center B cells. Nat Immunol. PMID 17828269
- An H et al. (2011) LZAP inhibits p38 MAPK (p38) phosphorylation and activity by facilitating p38 association with the wild-type p53 induced phosphatase 1 (WIP1). PLoS One. PMID 21283629
- Raymond AC et al. (2005) Substrate specificity of tyrosyl-DNA phosphodiesterase I (Tdp1). J Biol Chem. PMID 15811850
- Mihaylov IS et al. (2002) Control of DNA replication and chromosome ploidy by geminin and cyclin A. Mol Cell Biol. PMID 11865064
- Sartori AA et al. (2007) Human CtIP promotes DNA end resection. Nature. PMID 17965729
- Futreal PA et al. (1994) BRCA1 mutations in primary breast and ovarian carcinomas. Science. PMID 7939630
- Phelan ML et al. (1999) Reconstitution of a core chromatin remodeling complex from SWI/SNF subunits. Mol Cell. PMID 10078207
- Warmerdam DO et al. (2010) Dealing with DNA damage: relationships between checkpoint and repair pathways. Mutat Res. PMID 20006736
- Wu-Baer F et al. (2003) The BRCA1/BARD1 heterodimer assembles polyubiquitin chains through an unconventional linkage involving lysine residue K6 of ubiquitin. J Biol Chem. PMID 12890688
- Chiang SC et al. (2010) TDP1 serine 81 promotes interaction with DNA ligase IIIalpha and facilitates cell survival following DNA damage. Cell Cycle. PMID 20009512
- Neef R et al. (2003) Phosphorylation of mitotic kinesin-like protein 2 by polo-like kinase 1 is required for cytokinesis. J Cell Biol. PMID 12939256
- Lo YC et al. (2009) Structural basis for recognition of diubiquitins by NEMO. Mol Cell. PMID 19185524
- Tibbetts RS et al. (1999) A role for ATR in the DNA damage-induced phosphorylation of p53. Genes Dev. PMID 9925639
- Pampin M et al. (2006) Cross talk between PML and p53 during poliovirus infection: implications for antiviral defense. J Virol. PMID 16912307
- Salomoni P et al. (2011) The role of PML in the nervous system. Mol Neurobiol. PMID 21161613
- Yavuzer U et al. (1998) DNA end-independent activation of DNA-PK mediated via association with the DNA-binding protein C1D. Genes Dev. PMID 9679063
- Islam MN et al. (2010) RecQL5 promotes genome stabilization through two parallel mechanisms--interacting with RNA polymerase II and acting as a helicase. Mol Cell Biol. PMID 20231364
- Post SM et al. (2003) The human checkpoint Rad protein Rad17 is chromatin-associated throughout the cell cycle, localizes to DNA replication sites, and interacts with DNA polymerase epsilon. Nucleic Acids Res. PMID 14500819
- Ou YH et al. (2005) p53 C-terminal phosphorylation by CHK1 and CHK2 participates in the regulation of DNA-damage-induced C-terminal acetylation. Mol Biol Cell. PMID 15659650
- Ward IM et al. (2003) Accumulation of checkpoint protein 53BP1 at DNA breaks involves its binding to phosphorylated histone H2AX. J Biol Chem. PMID 12697768
- Vignard J et al. . PMID 23849169
- Maréchal A et al. (2014) PRP19 transforms into a sensor of RPA-ssDNA after DNA damage and drives ATR activation via a ubiquitin-mediated circuitry. Mol Cell. PMID 24332808
- Srivastava N et al. (2009) Role of H2AX in DNA damage response and human cancers. Mutat Res. PMID 18804552
- Thompson LH (2012) Recognition, signaling, and repair of DNA double-strand breaks produced by ionizing radiation in mammalian cells: the molecular choreography. Mutat Res. PMID 22743550
- Meetei AR et al. (2003) A multiprotein nuclear complex connects Fanconi anemia and Bloom syndrome. Mol Cell Biol. PMID 12724401
- Ruiz de Almodóvar JM et al. (1994) Dose-rate effect for DNA damage induced by ionizing radiation in human tumor cells. Radiat Res. PMID 8146338
- Jacobs HW et al. (2001) A complex degradation signal in Cyclin A required for G1 arrest, and a C-terminal region for mitosis. EMBO J. PMID 11350926
- Lykke-Andersen J et al. (2000) Human Upf proteins target an mRNA for nonsense-mediated decay when bound downstream of a termination codon. Cell. PMID 11163187
- Opresko PL et al. (2009) The Werner syndrome helicase/exonuclease processes mobile D-loops through branch migration and degradation. PLoS One. PMID 19283071
- Takaya J et al. (2013) Protein interaction and cellular localization of human CDC45. J Biochem. PMID 23364835
- Anamika et al. (2014) Molecular basis for impaired DNA damage response function associated with the RAP80 ΔE81 defect. J Biol Chem. PMID 24627472
- Eisenreich A et al. (2009) Cdc2-like kinases and DNA topoisomerase I regulate alternative splicing of tissue factor in human endothelial cells. Circ Res. PMID 19168442
- Kannouche PL et al. (2004) Interaction of human DNA polymerase eta with monoubiquitinated PCNA: a possible mechanism for the polymerase switch in response to DNA damage. Mol Cell. PMID 15149598
- Luo H et al. (2008) Regulation of intra-S phase checkpoint by ionizing radiation (IR)-dependent and IR-independent phosphorylation of SMC3. J Biol Chem. PMID 18442975
- Zhong X et al. (2006) Microcephalin encodes a centrosomal protein. Cell Cycle. PMID 16479174
- Taniguchi T et al. (2002) S-phase-specific interaction of the Fanconi anemia protein, FANCD2, with BRCA1 and RAD51. Blood. PMID 12239151
- Sidi S et al. (2008) Chk1 suppresses a caspase-2 apoptotic response to DNA damage that bypasses p53, Bcl-2, and caspase-3. Cell. PMID 18510930
- Chen MS et al. (2003) Chk1 kinase negatively regulates mitotic function of Cdc25A phosphatase through 14-3-3 binding. Mol Cell Biol. PMID 14559997
- Lehner CF et al. (1989) Expression and function of Drosophila cyclin A during embryonic cell cycle progression. Cell. PMID 2564316
- Zhong S et al. (2000) Promyelocytic leukemia protein (PML) and Daxx participate in a novel nuclear pathway for apoptosis. J Exp Med. PMID 10684855
- Yin J et al. (2005) BLAP75, an essential component of Bloom's syndrome protein complexes that maintain genome integrity. EMBO J. PMID 15775963
- Xu M et al. (1994) Cyclin A/CDK2 binds directly to E2F-1 and inhibits the DNA-binding activity of E2F-1/DP-1 by phosphorylation. Mol Cel Biol. PMID 7969176
- Musio A et al. (2005) SMC1 involvement in fragile site expression. Hum Mol Genet. PMID 15640246
- Singleton MR et al. (2002) Structure of the single-strand annealing domain of human RAD52 protein. Proc Natl Acad Sci U S A. PMID 12370410
- Trimborn M et al. (2004) Mutations in microcephalin cause aberrant regulation of chromosome condensation. Am J Hum Genet. PMID 15199523
- Kadam S et al. (2000) Functional selectivity of recombinant mammalian SWI/SNF subunits. Genes Dev. PMID 11018012
- Hammarsten O et al. (1998) DNA-dependent protein kinase: DNA binding and activation in the absence of Ku. Proc Natl Acad Sci U S A. PMID 9435225
- Sarkaria JN et al. (1998) Inhibition of phosphoinositide 3-kinase related kinases by the radiosensitizing agent wortmannin. Cancer Res. PMID 9766667
- Price A (1993) The repair of ionising radiation-induced damage to DNA. Semin Cancer Biol. PMID 8513149
- Vicart A et al. (2006) Increased chromatin association of Sp1 in interphase cells by PP2A-mediated dephosphorylations. J Mol Biol. PMID 17049555
- Marini F et al. (2003) POLN, a nuclear PolA family DNA polymerase homologous to the DNA cross-link sensitivity protein Mus308. J Biol Chem. PMID 12794064
- Lee JH et al. (2007) Activation and regulation of ATM kinase activity in response to DNA double-strand breaks. Oncogene. PMID 18066086
- Dickey JS et al. (2009) H2AX: functional roles and potential applications. Chromosoma. PMID 19707781
- Ma CA et al. (2011) Dendritic cells from humans with hypomorphic mutations in IKBKG/NEMO have impaired mitogen-activated protein kinase activity. Hum Mutat. PMID 21309033
- Lee JH et al. (2007) Stabilization and activation of p53 induced by Cdk5 contributes to neuronal cell death. J Cell Sci. PMID 17591690
- Ziv Y et al. (2006) Chromatin relaxation in response to DNA double-strand breaks is modulated by a novel ATM- and KAP-1 dependent pathway. Nat Cell Biol. PMID 16862143
- Debec A et al. (1992) Cyclin B is associated with centrosomes in Drosophila mitotic cells. Biol Cell. PMID 1393148
- Johnson N et al. (2010) Cyclin-dependent kinases (cdks) and the DNA damage response: rationale for cdk inhibitor-chemotherapy combinations as an anticancer strategy for solid tumors. Expert Opin Ther Targets. PMID 20932174
- Gerlitz G (2010) HMGNs, DNA repair and cancer. Biochim Biophys Acta. PMID 20004154
- Wu Q et al. (2016) Structure of BRCA1-BRCT/Abraxas Complex Reveals Phosphorylation-Dependent BRCT Dimerization at DNA Damage Sites. Mol Cell. PMID 26778126
- Mascle X et al. (2003) Point mutations in BCL6 DNA-binding domain reveal distinct roles for the six zinc fingers. Biochem Biophys Res Commun. PMID 12504096
- Wang AT et al. (2015) A Dominant Mutation in Human RAD51 Reveals Its Function in DNA Interstrand Crosslink Repair Independent of Homologous Recombination. Mol Cell. PMID 26253028
- Macůrek L et al. (2008) Polo-like kinase-1 is activated by aurora A to promote checkpoint recovery. Nature. PMID 18615013
- Guo Z et al. (2008) Nucleolar localization and dynamic roles of flap endonuclease 1 in ribosomal DNA replication and damage repair. Mol Cell Biol. PMID 18443037
- Canman CE et al. (1998) Activation of the ATM kinase by ionizing radiation and phosphorylation of p53. Science. PMID 9733515
- Eiberg H et al. (2008) Blue eye color in humans may be caused by a perfectly associated founder mutation in a regulatory element located within the HERC2 gene inhibiting OCA2 expression. Hum Genet. PMID 18172690
- Zhang Y et al. (2006) The role of NBS1 in DNA double strand break repair, telomere stability, and cell cycle checkpoint control. Cell Res. PMID 16467875
- Liu Z et al. (2007) CCDC98 targets BRCA1 to DNA damage sites. Nat Struct Mol Biol. PMID 17643121
- Allerston CK et al. (2015) The structures of the SNM1A and SNM1B/Apollo nuclease domains reveal a potential basis for their distinct DNA processing activities. Nucleic Acids Res. PMID 26582912
- Kim H et al. (2007) Ubiquitin-binding protein RAP80 mediates BRCA1-dependent DNA damage response. Science. PMID 17525342
- Tan Y et al. (2007) Chk2 mediates stabilization of the FoxM1 transcription factor to stimulate expression of DNA repair genes. Mol Cell Biol. PMID 17101782
- Roshak AK et al. (2000) The human polo-like kinase, PLK, regulates cdc2/cyclin B through phosphorylation and activation of the cdc25C phosphatase. Cell Signal. PMID 11202906
- Feng L et al. (2009) MERIT40 facilitates BRCA1 localization and DNA damage repair. Genes Dev. PMID 19261748
- Jacobs DM et al. (1999) Human replication protein A: global fold of the N-terminal RPA-70 domain reveals a basic cleft and flexible C-terminal linker. J Biomol NMR. PMID 10526407
- LaRocque JR et al. (2007) Drosophila ATR in double-strand break repair. Genetics. PMID 17194776
- Meijer L et al. (1997) Biochemical and cellular effects of roscovitine, a potent and selective inhibitor of the cyclin-dependent kinases cdc2, cdk2 and cdk5. Eur J Biochem. PMID 9030781
- Yang XH et al. (2006) Checkpoint and coordinated cellular responses to DNA damage. Results Probl Cell Differ. PMID 16903208
- Raymond AC et al. (2004) Analysis of human tyrosyl-DNA phosphodiesterase I catalytic residues. J Mol Biol. PMID 15111055
- Haahr P et al. (2016) Activation of the ATR kinase by the RPA-binding protein ETAA1. Nat Cell Biol. PMID 27723717
- Cordier F et al. (2009) The zinc finger of NEMO is a functional ubiquitin-binding domain. J Biol Chem. PMID 19033441
- Shaffer AL et al. (2000) BCL-6 represses genes that function in lymphocyte differentiation, inflammation, and cell cycle control. Immunity. PMID 10981963
- Wu L et al. (2006) BLAP75/RMI1 promotes the BLM-dependent dissolution of homologous recombination intermediates. Proc Natl Acad Sci U S A. PMID 16537486
- Poyurovsky MV et al. (2010) The C terminus of p53 binds the N-terminal domain of MDM2. Nat Struct Mol Biol. PMID 20639885
- Kim KJ et al. (2008) Determination of three-dimensional structure and residues of the novel tumor suppressor AIMP3/p18 required for the interaction with ATM. J Biol Chem. PMID 18343821
- Lalioti V et al. (2010) Cdk5, the multifunctional surveyor. Cell Cycle. PMID 20061803
- Unsal-Kaçmaz K et al. (2004) Quaternary structure of ATR and effects of ATRIP and replication protein A on its DNA binding and kinase activities. Mol Cell Biol. PMID 14729973
- Lane HA et al. (1996) Antibody microinjection reveals an essential role for human polo-like kinase 1 (Plk1) in the functional maturation of mitotic centrosomes. J Cell Biol. PMID 8991084
- Deming PB et al. (2002) ATR enforces the topoisomerase II-dependent G2 checkpoint through inhibition of Plk1 kinase. J Biol Chem. PMID 12147700
- Guo R et al. (2010) E2F1 localizes to sites of UV-induced DNA damage to enhance nucleotide excision repair. J Biol Chem. PMID 20413589
- Unsal-Kaçmaz K et al. (2002) Preferential binding of ATR protein to UV-damaged DNA. Proc Natl Acad Sci U S A. PMID 12011431
- Tewari M et al. (1995) Yama/CPP32 beta, a mammalian homolog of CED-3, is a CrmA-inhibitable protease that cleaves the death substrate poly(ADP-ribose) polymerase. Cell. PMID 7774019
- Bochkareva E et al. (2001) Structure of the major single-stranded DNA-binding domain of replication protein A suggests a dynamic mechanism for DNA binding. EMBO J. PMID 11157767
- Mullen TE et al. (2008) Degradation of histone mRNA requires oligouridylation followed by decapping and simultaneous degradation of the mRNA both 5' to 3' and 3' to 5'. Genes Dev. PMID 18172165
- El-Shemerly M et al. (2008) ATR-dependent pathways control hEXO1 stability in response to stalled forks. Nucleic Acids Res. PMID 18048416
- Khanna KK et al. (1998) ATM associates with and phosphorylates p53: mapping the region of interaction. Nat Genet. PMID 9843217
- Yu X et al. (2004) DNA damage-induced cell cycle checkpoint control requires CtIP, a phosphorylation-dependent binding partner of BRCA1 C-terminal domains. Mol Cell Biol. PMID 15485915
- Kang TH et al. (2010) Circadian control of XPA and excision repair of cisplatin-DNA damage by cryptochrome and HERC2 ubiquitin ligase. Proc Natl Acad Sci U S A. PMID 20304803
- Mailand N et al. (2007) RNF8 ubiquitylates histones at DNA double-strand breaks and promotes assembly of repair proteins. Cell. PMID 18001824
- Wu X et al. (2005) Interaction and colocalization of Rad9/Rad1/Hus1 checkpoint complex with replication protein A in human cells. Oncogene. PMID 15897895
- Zhang J. (2013) The role of BRCA1 in homologous recombination repair in response to replication stress: significance in tumorigenesis and cancer therapy. Cell Biosci. PMID 23388117
- Hung JJ et al. (2006) Sp1 deacetylation induced by phorbol ester recruits p300 to activate 12(S)-lipoxygenase gene transcription. Mol Cell Biol. PMID 16478997
- Yu X et al. (2006) BRCA1 ubiquitinates its phosphorylation-dependent binding partner CtIP. Genes Dev. PMID 16818604
- Hölzel M et al. (2003) FANCD2 protein is expressed in proliferating cells of human tissues that are cancer-prone in Fanconi anaemia. J Pathol. PMID 14517836